# Monobactam biosynthesis - Halopseudomonas aestusnigri
KEGG pathway haes00261
Organism: Halopseudomonas aestusnigri (Prokaryotes > Bacteria > other Gammaproteobacteria > Halopseudomonas)
Projected from a reference pathway through KEGG orthologs, so not all of it need apply to this organism.
Class: Metabolism > Biosynthesis of other secondary metabolites

[Reactions]
- L-Aspartate => 4-Phospho-L-aspartate. ATP + L-Aspartate <=> ADP + 4-Phospho-L-aspartate (R00480, EC 2.7.2.4). Catalysed by aspartate kinase: LO767_04470, LO767_10765.
- Sulfate => Adenylyl sulfate. ATP + Sulfate <=> Diphosphate + Adenylyl sulfate (R00529, EC 2.7.7.4). Catalysed by bifunctional enzyme CysN/CysC: cysN (LO767_12510); sulfate adenylyltransferase subunit 2: cysD (LO767_12520).
- Pyruvate + L-Aspartate 4-semialdehyde => (2S,4S)-4-Hydroxy-2,3,4,5-tetrahydrodipicolinate. L-Aspartate 4-semialdehyde + Pyruvate <=> (2S,4S)-4-Hydroxy-2,3,4,5-tetrahydrodipicolinate + H2O (R10147, EC 4.3.3.7). Catalysed by 4-hydroxy-tetrahydrodipicolinate synthase: dapA (LO767_04070).
- (2S,4S)-4-Hydroxy-2,3,4,5-tetrahydrodipicolinate => 2,3,4,5-Tetrahydrodipicolinate. 2,3,4,5-Tetrahydrodipicolinate + NAD+ + H2O <=> (2S,4S)-4-Hydroxy-2,3,4,5-tetrahydrodipicolinate + NADH + H+ (R04198, EC 1.17.1.8). Catalysed by 4-hydroxy-tetrahydrodipicolinate reductase: dapB (LO767_13590).
- (2S,4S)-4-Hydroxy-2,3,4,5-tetrahydrodipicolinate => 2,3,4,5-Tetrahydrodipicolinate. 2,3,4,5-Tetrahydrodipicolinate + NADP+ + H2O <=> (2S,4S)-4-Hydroxy-2,3,4,5-tetrahydrodipicolinate + NADPH + H+ (R04199, EC 1.17.1.8). Catalysed by 4-hydroxy-tetrahydrodipicolinate reductase: dapB.
- (S)-4-Hydroxymandelate => 4-Hydroxyphenylglyoxylate. (S)-4-Hydroxymandelate + Oxygen <=> 4-Hydroxyphenylglyoxylate + Hydrogen peroxide (R06633, EC 1.1.3.46). Catalysed by 4-hydroxymandelate oxidase: LO767_01930.

[Other genes on the map]
- asd (LO767_06065): aspartate-semialdehyde dehydrogenase [K00133; EC 1.2.1.11]
- LO767_06070: aspartate-semialdehyde dehydrogenase [K00133; EC 1.2.1.11]
